Cellular respiration > pyruvate oxidation > mitochondrial pyruvate dehydrogenase complex > component E1 heterodimer > subunit alpha
Aquilegia oxysepala, MapMan bin assignment (PLAZA 5.0)

Identifier: 2.2.1.1.1
Parent bin: Cellular respiration > pyruvate oxidation > mitochondrial pyruvate dehydrogenase complex > component E1 heterodimer

Genes assigned to this bin (1):
- Aqoxy3G00869
